Nitrogen metabolism - Candidatus Planktophila lacus
KEGG pathway plan00910
Organism: Candidatus Planktophila lacus (Prokaryotes > Bacteria > Actinomycetota > Planktophila)
Derived from the reference map by orthology, which does not show that the pathway is active here.
Class: Metabolism > Energy metabolism

[Reactions]
* Ammonia => L-Glutamine. ATP + L-Glutamate + Ammonia <=> ADP + Orthophosphate + L-Glutamine (R00253, EC 6.3.1.2). Catalysed by glutamine synthetase: A1s21148_04170, A1s21148_01855.
* L-Glutamate <=> Ammonia. L-Glutamate + NADP+ + H2O <=> 2-Oxoglutarate + Ammonia + NADPH + H+ (R00248, EC 1.4.1.13). Catalysed by glutamate synthase (NADPH) large chain: A1s21148_03120; glutamate synthase (NADPH) small chain: gltD (A1s21148_03125).
* L-Glutamine => L-Glutamate. 2 L-Glutamate + NADP+ <=> L-Glutamine + 2-Oxoglutarate + NADPH + H+ (R00114, EC 1.4.1.13). Catalysed by glutamate synthase (NADPH) large chain: A1s21148_03120; glutamate synthase (NADPH) small chain: gltD.
* CO2 => HCO3-. HCO3- + H+ <=> CO2 + H2O (R10092, EC 4.2.1.1). Catalysed by carbonic anhydrase: A1s21148_00590.
